Organism: Candidatus Sedimenticola endophacoides. Proteins placed by automatic annotation (unreviewed entries).

Sub-pathway: GMP from XMP (L-Gln route)
Step 1 of 1: GMP synthase (glutamine-hydrolyzing) (EC 6.3.5.2). Genes: guaA (B0D84_00585, A0A657PLN8)
  XMP + L-glutamine + ATP + H2O = GMP + L-glutamate + AMP + diphosphate + 2 H(+) [RHEA:11680]

Pathway: GMP biosynthesis (purine metabolism) in Candidatus Sedimenticola endophacoides.
